AGORA2 Paenibacillus graminis RSA19: Pentose phosphate pathway
Organism: Paenibacillus graminis RSA19
25 reactions and 35 genes.
Reactions are grouped by the subsystem they have in other AGORA2 strains.

1. Deoxyribokinase, EC 2.7.1.15
   ATP + 2-deoxy-D-ribose => 2-deoxy-D-ribose 5-phosphate(2-) + ADP + H+  (cytoplasm)
   Genes: Paenibacillus_graminis_RSA19.RAST.CDS.4954 or Paenibacillus_graminis_RSA19.RAST.CDS.3418

2. 2-Deoxy-D-ribose-5-phosphate acetaldehyde-lyase, EC 4.1.2.4
   2-deoxy-D-ribose 5-phosphate(2-) <=> Acetaldehyde + Glyceraldehyde 3-phosphate  (cytoplasm)
   Genes: Paenibacillus_graminis_RSA19.RAST.CDS.2751

3. 2-dehydro-3-deoxy-D-gluconate-6-phosphate, EC 4.1.2.14
   2-Dehydro-3-deoxy-D-gluconate 6-phosphate <=> Glyceraldehyde 3-phosphate + Pyruvate  (cytoplasm)
   Genes: Paenibacillus_graminis_RSA19.RAST.CDS.5548 and Paenibacillus_graminis_RSA19.RAST.CDS.5548

4. Transaldolase, EC 2.2.1.2
   Glyceraldehyde 3-phosphate + Sedoheptulose 7-phosphate <=> D-Erythrose 4-phosphate + D-Fructose 6-phosphate  (cytoplasm)
   Genes: Paenibacillus_graminis_RSA19.RAST.CDS.4658 or Paenibacillus_graminis_RSA19.RAST.CDS.2713

5. Sedoheptulose 1,7-bisphosphate D-glyceraldehyde-3-phosphate-lyase, EC 4.1.2.13
   Sedoheptulose 1,7-bisphosphate <=> Dihydroxyacetone phosphate + D-Erythrose 4-phosphate  (cytoplasm)
   Genes: Paenibacillus_graminis_RSA19.RAST.CDS.3474 or Paenibacillus_graminis_RSA19.RAST.CDS.974 or Paenibacillus_graminis_RSA19.RAST.CDS.3417 or Paenibacillus_graminis_RSA19.RAST.CDS.513

6. Transketolase, EC 2.2.1.1
   D-Erythrose 4-phosphate + D-xylulose 5-phosphate(2-) <=> D-Fructose 6-phosphate + Glyceraldehyde 3-phosphate  (cytoplasm)
   Genes: Paenibacillus_graminis_RSA19.RAST.CDS.4112

7. Transketolase, EC 2.2.1.1
   alpha-D-Ribose 5-phosphate + D-xylulose 5-phosphate(2-) <=> Glyceraldehyde 3-phosphate + Sedoheptulose 7-phosphate  (cytoplasm)
   Genes: Paenibacillus_graminis_RSA19.RAST.CDS.4112

8. ATPSedoheptulose 7-phosphate 1-phosphotransferase, EC 2.7.1.11
   ATP + Sedoheptulose 7-phosphate => ADP + H+ + Sedoheptulose 1,7-bisphosphate  (cytoplasm)
   Genes: Paenibacillus_graminis_RSA19.RAST.CDS.3161

9. 2-Deoxy-D-Ribose 1-Phosphate 1, 5-Phosphomutase Ec:5.4.2.7
   2-Deoxy-D-ribose 1-phosphate <=> 2-deoxy-D-ribose 5-phosphate(2-)  (cytoplasm)
   Genes: Paenibacillus_graminis_RSA19.RAST.CDS.872 or Paenibacillus_graminis_RSA19.RAST.CDS.6576

10. D-Glucono-1,5-lactone lactonohydrolase, EC 3.1.1.17
   Gluconolactone + H2O <=> D-gluconate + H+  (cytoplasm)
   Genes: Paenibacillus_graminis_RSA19.RAST.CDS.2945

11. gluconokinase, EC 2.7.1.12
   ATP + D-gluconate => 6-Phospho-D-gluconate + ADP + H+  (cytoplasm)
   Genes: Paenibacillus_graminis_RSA19.RAST.CDS.7078 or Paenibacillus_graminis_RSA19.RAST.CDS.1543 or Paenibacillus_graminis_RSA19.RAST.CDS.4857

12. Phosphogluconate Dehydrogenase, EC 1.1.1.351, 1.1.1.44
   6-Phospho-D-gluconate + NADP+ => CO2 + NADPH + D-ribulose 5-phosphate(2-)  (cytoplasm)
   Genes: Paenibacillus_graminis_RSA19.RAST.CDS.5444 or Paenibacillus_graminis_RSA19.RAST.CDS.7228 or Paenibacillus_graminis_RSA19.RAST.CDS.2714 or Paenibacillus_graminis_RSA19.RAST.CDS.4854

13. Ribulose 5-Phosphate 3-Epimerase, EC 5.1.3.1
   D-ribulose 5-phosphate(2-) <=> D-xylulose 5-phosphate(2-)  (cytoplasm)
   Genes: Paenibacillus_graminis_RSA19.RAST.CDS.6290

14. D-Xylulose 5-phosphate D-glyceraldehyde-3-phosphate-lyase, EC 4.1.2.22
   phosphate + D-xylulose 5-phosphate(2-) => Acetyl phosphate + Glyceraldehyde 3-phosphate + H2O  (cytoplasm)
   Genes: Paenibacillus_graminis_RSA19.RAST.CDS.6683

15. Ribose-5-Phosphate Isomerase, EC 5.3.1.6
   alpha-D-Ribose 5-phosphate <=> D-ribulose 5-phosphate(2-)  (cytoplasm)
   Genes: Paenibacillus_graminis_RSA19.RAST.CDS.4663

16. phosphogluconate dehydrogenase, NAD-dependent
   6-Phospho-D-gluconate + NAD+ => CO2 + NADH + D-ribulose 5-phosphate(2-)  (cytoplasm)
   Genes: Paenibacillus_graminis_RSA19.RAST.CDS.7228 or Paenibacillus_graminis_RSA19.RAST.CDS.2714 or Paenibacillus_graminis_RSA19.RAST.CDS.4854 or Paenibacillus_graminis_RSA19.RAST.CDS.5444

17. beta-D-Glucose-6-phosphateNADP+ 1-oxoreductase, EC 1.1.1.49
   beta-D-glucose 6-phosphate + NADP+ <=> 6-phospho-D-glucono-1,5-lactone + H+ + NADPH  (cytoplasm)
   Genes: Paenibacillus_graminis_RSA19.RAST.CDS.5443 or Paenibacillus_graminis_RSA19.RAST.CDS.2712 or Paenibacillus_graminis_RSA19.RAST.CDS.5207

18. 6-Phosphogluconolactonase, EC 3.1.1.31
   6-phospho-D-glucono-1,5-lactone + H2O => 6-Phospho-D-gluconate + H+  (cytoplasm)
   Genes: Paenibacillus_graminis_RSA19.RAST.CDS.5226 or Paenibacillus_graminis_RSA19.RAST.CDS.4650

19. glucose 6-phosphate dehydrogenase
   D-Glucose 6-phosphate + NADP+ => 6-phospho-D-glucono-1,5-lactone + H+ + NADPH  (cytoplasm)
   Genes: Paenibacillus_graminis_RSA19.RAST.CDS.5207 or Paenibacillus_graminis_RSA19.RAST.CDS.2712 or Paenibacillus_graminis_RSA19.RAST.CDS.5443

20. Phosphopentomutase, EC 5.4.2.-, 5.4.2.2, 5.4.2.7
   alpha-D-Ribose 1-phosphate <=> alpha-D-Ribose 5-phosphate  (cytoplasm)
   Genes: Paenibacillus_graminis_RSA19.RAST.CDS.872 or Paenibacillus_graminis_RSA19.RAST.CDS.6576

21. Phosphoribosylpyrophosphate Synthetase, EC 2.7.6.1
   ATP + alpha-D-Ribose 5-phosphate <=> AMP + H+ + 5-Phospho-alpha-D-ribose 1-diphosphate  (cytoplasm)
   Genes: Paenibacillus_graminis_RSA19.RAST.CDS.4843 or Paenibacillus_graminis_RSA19.RAST.CDS.2439

22. Ribokinase, EC 2.7.1.15
   ATP + D-ribose => ADP + H+ + alpha-D-Ribose 5-phosphate  (cytoplasm)
   Genes: Paenibacillus_graminis_RSA19.RAST.CDS.4954 or Paenibacillus_graminis_RSA19.RAST.CDS.3418

23. D-Ribulokinase, EC 2.7.1.47
   ATP + D-ribulose => ADP + H+ + D-ribulose 5-phosphate(2-)  (cytoplasm)
   Genes: Paenibacillus_graminis_RSA19.RAST.CDS.2517

24. L-ribulokinase (L-ribulose), EC 2.7.1.16
   ATP + L-Ribulose => ADP + H+ + L-Ribulose 5-phosphate  (cytoplasm)
   Genes: Paenibacillus_graminis_RSA19.RAST.CDS.2517

25. Xylulokinase, EC 2.7.1.17
   ATP + D-xylulose => ADP + H+ + D-xylulose 5-phosphate(2-)  (cytoplasm)
   Genes: Paenibacillus_graminis_RSA19.RAST.CDS.3476 or Paenibacillus_graminis_RSA19.RAST.CDS.7

Genes: Paenibacillus_graminis_RSA19.RAST.CDS.4954, Paenibacillus_graminis_RSA19.RAST.CDS.3418, Paenibacillus_graminis_RSA19.RAST.CDS.2751, Paenibacillus_graminis_RSA19.RAST.CDS.5548, Paenibacillus_graminis_RSA19.RAST.CDS.3474, Paenibacillus_graminis_RSA19.RAST.CDS.974, Paenibacillus_graminis_RSA19.RAST.CDS.3417, Paenibacillus_graminis_RSA19.RAST.CDS.513, Paenibacillus_graminis_RSA19.RAST.CDS.2945, Paenibacillus_graminis_RSA19.RAST.CDS.5443, Paenibacillus_graminis_RSA19.RAST.CDS.2712, Paenibacillus_graminis_RSA19.RAST.CDS.5207, Paenibacillus_graminis_RSA19.RAST.CDS.5444, Paenibacillus_graminis_RSA19.RAST.CDS.7228, Paenibacillus_graminis_RSA19.RAST.CDS.2714, Paenibacillus_graminis_RSA19.RAST.CDS.4854, Paenibacillus_graminis_RSA19.RAST.CDS.7078, Paenibacillus_graminis_RSA19.RAST.CDS.1543, Paenibacillus_graminis_RSA19.RAST.CDS.4857, Paenibacillus_graminis_RSA19.RAST.CDS.3161, Paenibacillus_graminis_RSA19.RAST.CDS.5226, Paenibacillus_graminis_RSA19.RAST.CDS.4650, Paenibacillus_graminis_RSA19.RAST.CDS.872, Paenibacillus_graminis_RSA19.RAST.CDS.6576, Paenibacillus_graminis_RSA19.RAST.CDS.4843, Paenibacillus_graminis_RSA19.RAST.CDS.2439, Paenibacillus_graminis_RSA19.RAST.CDS.2517, Paenibacillus_graminis_RSA19.RAST.CDS.6290, Paenibacillus_graminis_RSA19.RAST.CDS.4663, Paenibacillus_graminis_RSA19.RAST.CDS.4658, Paenibacillus_graminis_RSA19.RAST.CDS.2713, Paenibacillus_graminis_RSA19.RAST.CDS.4112, Paenibacillus_graminis_RSA19.RAST.CDS.6683, Paenibacillus_graminis_RSA19.RAST.CDS.3476, Paenibacillus_graminis_RSA19.RAST.CDS.7